Organism: Physcomitrium patens
Source: MapMan bin assignment (MapMan store resource 542)

Genes assigned to this bin (5):
pp3c11_21922v3.1, pp3c6_5860v3.1, pp3c7_3920v3.1, pp3c5_25690v3.1, pp3c11_21920v3.1

MapMan bin: Protein homeostasis > ubiquitin-proteasome system > ubiquitin-fold protein deconjugation > ubiquitin deconjugation > UBP deubiquitinase activities > deubiquitinase (UBP15-21)
Identifier: 19.2.3.1.1.6
Parent bin: Protein homeostasis > ubiquitin-proteasome system > ubiquitin-fold protein deconjugation > ubiquitin deconjugation > UBP deubiquitinase activities
